Type V secretion system in Siccibacter colletis YSD YN2

Genome GCF_025914095.1 (Gammaproteobacteria); 3 of 4 orthologous groups present.

- FhaC, Two-partner (type Vb) secretion system  protein, HlyB/FhaC/ShlB/HecB family (COG2831): KFZ77_RS00100 (WP_264386221.1, 538 aa), KFZ77_RS00595 (WP_264385168.1, 572 aa), KFZ77_RS15510 (WP_264386204.1, 536 aa)
- TamB, Autotransporter translocation and assembly protein TamB (COG2911): KFZ77_RS00105 (WP_264385111.1, 2785 aa), KFZ77_RS15505 (WP_264384704.1, 3064 aa), KFZ77_RS17105 (WP_264384882.1, 1258 aa)
- EstA, Secreted esterase EstA, contains T5SS autotransporter beta-barrel domain (COG5571): KFZ77_RS00745 (WP_264385189.1, 214 aa)
Not found in this genome: Hia (COG5295)
